Pathway: Naphthalene degradation - Pseudolabrys taiwanensis
KEGG pathway ptaw00626
Organism: Pseudolabrys taiwanensis (Prokaryotes > Bacteria > Alphaproteobacteria > Pseudolabrys)
Projected from a reference pathway through KEGG orthologs, so not all of it need apply to this organism.
Class: Metabolism > Xenobiotics biodegradation and metabolism

Reactions:
1-Hydroxymethylnaphthalene => 1-Naphthaldehyde. 1-Hydroxymethylnaphthalene + NAD+ <=> 1-Naphthaldehyde + NADH + H+ (R06917, EC 1.1.1.1). Catalysed by S-(hydroxymethyl)glutathione dehydrogenase / alcohol dehydrogenase: DW352_20235; alcohol dehydrogenase, propanol-preferring: DW352_05930, DW352_09855, DW352_17210.
(2-Naphthyl)methanol => 2-Naphthaldehyde. (2-Naphthyl)methanol + NAD+ <=> 2-Naphthaldehyde + NADH + H+ (R06927, EC 1.1.1.1). Catalysed by S-(hydroxymethyl)glutathione dehydrogenase / alcohol dehydrogenase: DW352_20235; alcohol dehydrogenase, propanol-preferring: DW352_05930, DW352_09855, DW352_17210.
